Organism: Pedobacter cryophilus. Proteins placed by automatic annotation (unreviewed entries).

Sub-pathway: adenosylcobalamin from cob(II)yrinate a,c-diamide
Step 2 of 7: corrinoid adenosyltransferase (EC 2.5.1.17). Genes: FA046_14865 (A0A4U1BX04)
  2 cob(II)yrinate a,c diamide + reduced [electron-transfer flavoprotein] + 2 ATP = 2 adenosylcob(III)yrinate a,c-diamide + 2 triphosphate + oxidized [electron-transfer flavoprotein] + 3 H(+) [RHEA:11528]
  2 cob(II)alamin + reduced [electron-transfer flavoprotein] + 2 ATP = 2 adenosylcob(III)alamin + 2 triphosphate + oxidized [electron-transfer flavoprotein] + 3 H(+) [RHEA:28671]
Step 5 of 7: adenosylcobinamide-phosphate guanylyltransferase (EC 2.7.7.62); adenosylcobinamide kinase (EC 2.7.1.156). Genes: FA046_14975 (A0A4U1BV33)
  adenosylcob(III)inamide phosphate + GTP + H(+) = adenosylcob(III)inamide-GDP + diphosphate [RHEA:22712]
  adenosylcob(III)inamide + GTP = adenosylcob(III)inamide phosphate + GDP + H(+) [RHEA:15765]
  adenosylcob(III)inamide + ATP = adenosylcob(III)inamide phosphate + ADP + H(+) [RHEA:15769]
Step 7 of 7: adenosylcobinamide-GDP ribazoletransferase (EC 2.7.8.26). Genes: cobS (FA046_14595, A0A4U1BUI4)
  alpha-ribazole 5'-phosphate + adenosylcob(III)inamide-GDP = adenosylcob(III)alamin 5'-phosphate + GMP + H(+) [RHEA:23560]
  alpha-ribazole + adenosylcob(III)inamide-GDP = adenosylcob(III)alamin + GMP + H(+) [RHEA:16049]

Pathway: adenosylcobalamin biosynthesis (cofactor biosynthesis) in Pedobacter cryophilus.
